Organism: Sequoiadendron giganteum
Source: MapMan bin assignment (PLAZA 5.0)

Genes assigned to this bin (3):
- SEGI_27471
- SEGI_33727
- SEGI_35888

MapMan bin: Protein translocation > nucleus > nucleocytoplasmic transport > nuclear pore complex (NPC) > linker subcomplex > scaffold nucleoporin (NUP88)
Identifier: 23.5.1.1.3.2
Parent bin: Protein translocation > nucleus > nucleocytoplasmic transport > nuclear pore complex (NPC) > linker subcomplex
